One subsystem of Klebsiella_quasipneumoniae_IF1SW_P4 (RamanLab/Metabolic-Modelling-of-the-ISS-Microbiome), a genome-scale metabolic model of Klebsiella quasipneumoniae: 4 reactions.
The model file names no subsystems; reactions are grouped by the subsystem or pathway that their identifiers have in BiGG, VMH, KEGG or MetaCyc, so a group may be only a fragment of its pathway.

reaction | equation | compartment | EC | gene rule | PMID
nitrite Reductase (Menaquinole-8, periplasm) | Nitrite + 3 Menaquinol 8 + 2 H+ -> 3 Menaquinone 8 + 2 H2O + NH3 | cytosol | - | - | -
Allantoin amidohydrolase | Allantoin + H2O -> Allantoate | cytosol | 3.5.2.5 | - | -
Ammonia:ferredoxin oxidoreductase | 6 Reducedferredoxin + 8 H+ + Nitrite -> NH3 + 2 H2O + 6 Oxidizedferredoxin | cytosol | 1.7.7.1 | - | -
reduced ferredoxin:dinitrogen oxidoreductase (ATP-hydrolysing) | H2 + 8 Oxidizedferredoxin + 16 Phosphate + 2 NH3 + 6 H+ + 16 ADP -> 16 H2O + N2 + 16 ATP + 8 Reducedferredoxin | cytosol | 1.18.6.1 | - | -

Subsystem: Nitrogen metabolism